Nitrogen metabolism in Exophiala xenobiotica

Class: Energy metabolism. Proteins placed by automatic annotation (unreviewed entries).

Member: glutamate synthase (NADH) (EC 1.4.1.14). Genes: PV05_06184 (A0A0D2BML2)
  2 L-glutamate + NAD(+) = L-glutamine + 2-oxoglutarate + NADH + H(+) [RHEA:13753]
